Pathway: Chloroalkane and chloroalkene degradation - Rathayibacter tanaceti
KEGG pathway rte00625
Organism: Rathayibacter tanaceti (Prokaryotes > Bacteria > Actinomycetota > Rathayibacter)
Genes are placed on KEGG's reference pathway by orthology. The organism may not use every step.
Only part of this genome's gene assignments is listed here.
Class: Metabolism > Xenobiotics biodegradation and metabolism

[Reactions]
Formaldehyde => Formate. Formaldehyde + NAD+ + H2O <=> Formate + NADH + H+ (R00604, EC 1.2.1.46). Catalysed by glutathione-independent formaldehyde dehydrogenase: fdhA (GSU10_04045).
